Gluconeogenesis in Halomarina sp. BCD28

Genome GCF_024227715.1 (Euryarchaeota); 3 of 6 orthologous groups present.

- PpsA, Phosphoenolpyruvate synthase/pyruvate phosphate dikinase (COG0574; EC 2.7.9.1;EC 2.7.9.2): NKG96_RS00535 (WP_254536493.1, 941 aa), NKG96_RS04455 (WP_254537270.1, 760 aa)
- Fbp, Fructose-1,6-bisphosphatase (COG0158; EC 3.1.3.11): NKG96_RS05705 (WP_254537511.1, 287 aa)
- SuhB, Archaeal fructose-1,6-bisphosphatase (COG0483; EC 3.1.3.11): NKG96_RS09025 (WP_254534600.1, 284 aa), NKG96_RS11180 (WP_254535016.1, 270 aa), NKG96_RS13800 (WP_254535560.1, 257 aa)
Not found in this genome: PckA (COG1866), PckG (COG1274), FbpC (COG3855)
